Lipoate biosynthesis in Thermomonas brevis KACC 16975

Genome GCF_014395425.1 (Gammaproteobacteria); 3 of 3 orthologous groups present.

- LipA, Lipoate synthase (COG0320; EC 2.8.1.8): H9L17_RS12560 (WP_187569772.1, 355 aa)
- LipB, Lipoate-protein ligase B (COG0321; EC 2.3.1.181): H9L17_RS09380 (WP_246455214.1, 227 aa)
- LplA, Lipoate-protein ligase A (COG0095; EC 6.3.1.20): H9L17_RS01680 (WP_187570657.1, 258 aa)
